Acarbose and validamycin biosynthesis - Candidatus Brevifilum fermentans
KEGG pathway abat00525
Organism: Candidatus Brevifilum fermentans (Prokaryotes > Bacteria > Chloroflexota > Brevifilum)
The steps and any description are KEGG's general ones. This genome's genes are matched to them by orthology.
Only part of this genome's gene assignments is listed here.
Class: Metabolism > Biosynthesis of other secondary metabolites

[Reactions]
  Acarbose => Acarbose 7IV-phosphate. ATP + Acarbose <=> ADP + Acarbose 7IV-phosphate (R11184, EC 2.7.1.187). Catalysed by acarbose 7IV-phosphotransferase: CFX1CAM_1639.
  D-Glucose 1-phosphate => dTDP-glucose. dTTP + D-Glucose 1-phosphate <=> Diphosphate + dTDP-glucose (R02328, EC 2.7.7.24). Catalysed by glucose-1-phosphate thymidylyltransferase: CFX1CAM_0245, rmlA (CFX1CAM_1176).
  dTDP-glucose => dTDP-4-oxo-6-deoxy-D-glucose. dTDP-glucose <=> dTDP-4-oxo-6-deoxy-D-glucose + H2O (R06513, EC 4.2.1.46). Catalysed by dTDP-glucose 4,6-dehydratase: rmlB (CFX1CAM_1177), CFX1CAM_1262.
